One subsystem of EMBL GEMs Dokdonia donghaensis DSW 1, a genome-scale metabolic model of Dokdonia donghaensis DSW 1: 5 reactions and 5 genes.
The model file names no subsystems; reactions are grouped by the subsystem or pathway that their identifiers have in BiGG, VMH, KEGG or MetaCyc, so a group may be only a fragment of its pathway.

reaction | equation | compartment | EC | gene rule | PMID
Nicotinate-mononucleotide adenylyltransferase | ATP + Deamino-NAD+ + L-Glutamine + H2O → AMP + L-Glutamate + H+ + NAD+ + Diphosphate | cytosol | 6.3.5.1 | WP_035324571.1 or WP_035327623.1 | -
Nicotinamide ribonucleotide phosphohydrolase | H2O + NMN → Phosphate + N Ribosylnicotinamide C11H15N2O5 | cytosol | 3.1.3.5 | WP_035325239.1 or WP_035328085.1 | -
Purine nucleoside phosphorylase | Phosphate + N Ribosylnicotinamide C11H15N2O5 ⇌ H+ + Nicotinamide + Alpha-D-Ribose 1-phosphate | cytosol | 2.4.2.1 | WP_035325530.1 | -
Nucleotide phosphatase | H+ + Nicotinate + Alpha-D-Ribose 1-phosphate → Phosphate + Nicotinate D-ribonucleoside | cytosol | 2.4.2.1 | WP_035325530.1 | -
Nicotinate D-ribonucleotide synthase (ATP) | ATP + Nicotinate D-ribonucleoside → ADP + H+ + Nicotinate D-ribonucleotide | cytosol | 2.7.1.173 | WP_035325239.1 or WP_035328085.1 | -

Genes: WP_035324571.1, WP_035327623.1, WP_035325239.1, WP_035328085.1, WP_035325530.1

Subsystem: NAD Metabolism